Pathway: Cobalamin transport and metabolism - Cupriavidus cauae
KEGG pathway ccax04980
Organism: Cupriavidus cauae (Prokaryotes > Bacteria > Betaproteobacteria > Cupriavidus)
Derived from the reference map by orthology, which does not show that the pathway is active here.
Class: Organismal Systems > Digestive system

## Interactions and regulation (reference wiring, genes placed by orthology)
* KZ686_00690 [MMAB] activates Cob(II)alamin by binding.

## Genes
* KZ686_00690: cob(I)yrinic acid a,c-diamide adenosyltransferase [K00798; EC 2.5.1.17]
* metH (KZ686_04230): methionine synthase [K00548; EC 2.1.1.13]
* KZ686_04225: homocysteine S-methyltransferase family protein [K00548; EC 2.1.1.13]
